# Protein modification > phosphorylation > CMGC protein kinase superfamily > protein kinase (DYRK)

Organism: Magnolia biondii
Source: MapMan bin assignment (PLAZA 5.0)

Genes assigned to this bin (7):
- MBI13_g21670_MAGBIO
- MBI13_g21671_MAGBIO
- MBI13_g29211_MAGBIO
- MBI13_g41160_MAGBIO
- MBI13_g41161_MAGBIO
- MBI19_g02921_MAGBIO
- MBI19_g33767_MAGBIO

Identifier: 18.4.3.3
Parent bin: Protein modification > phosphorylation > CMGC protein kinase superfamily
